Coenzyme metabolism > prenylquinone biosynthesis > plastoquinone biosynthesis
Oryza sativa ssp. japonica, MapMan bin assignment (PLAZA 5.0)

Identifier: 7.8.4
Parent bin: Coenzyme metabolism > prenylquinone biosynthesis
Child terms with annotated genes: Coenzyme metabolism > prenylquinone biosynthesis > plastoquinone biosynthesis > MSBQ-methyltransferase (APG1) (2)

Coenzyme metabolism > prenylquinone biosynthesis > plastoquinone biosynthesis > MSBQ-methyltransferase (APG1) (2):
LOC107277102 LOC4352791
